# Protein homeostasis > ubiquitin-proteasome system > ubiquitin-fold protein conjugation > Cullin-based ubiquitylation complexes > SKP1-CUL1-FBX (SCF) E3 ubiquitin ligase complexes > adaptor protein exchange factor (CAND1)

Organism: Capsicum annuum
Source: MapMan bin assignment (PLAZA 5.0)

Genes assigned to this bin (1):
- CAN.G855.55

Identifier: 19.2.2.8.1.5
Parent bin: Protein homeostasis > ubiquitin-proteasome system > ubiquitin-fold protein conjugation > Cullin-based ubiquitylation complexes > SKP1-CUL1-FBX (SCF) E3 ubiquitin ligase complexes
